EMBL GEMs Erwinia persicina NBRC 102418: Cell Envelope Biosynthesis
Organism: Erwinia persicina NBRC 102418
120 reactions and 62 genes.
The model file names no subsystems; reactions are grouped by the subsystem or pathway that their identifiers have in BiGG, VMH, KEGG or MetaCyc, so a group may be only a fragment of its pathway.

- Acetoacetyl-ACP + H+ + Nicotinamide adenine dinucleotide phosphate - reduced ⇌ (3R)-3-Hydroxyacyl-[acyl-carrier protein] + Nicotinamide adenine dinucleotide phosphate in the cytosol. 3-oxoacyl-[acyl-carrier-protein] reductase (n-C4:0) (EC 1.1.1.100), encoded by WP_062743526.1 or fabG or K6L24_RS02750 or WP_062745199.1 or K6L24_RS20525.
- (3R)-3-Hydroxyacyl-[acyl-carrier protein] → But-2-enoyl-[acyl-carrier protein] + H2O in the cytosol. 3-hydroxyacyl-[acyl-carrier-protein] dehydratase (n-C4:0) (EC 4.2.1.58), encoded by fabA or fabZ.
- But-2-enoyl-[acyl-carrier protein] + H+ + Nicotinamide adenine dinucleotide phosphate - reduced → Butyryl-ACP (n-C4:0ACP) + Nicotinamide adenine dinucleotide phosphate in the cytosol. Enoyl-[acyl-carrier-protein] reductase (NADPH) (n-C4:0) (EC 2.3.1.86), no gene assigned.
- Butyryl-ACP (n-C4:0ACP) + H+ + Malonyl-[acyl-carrier protein] → 3-Oxohexanoyl-[acyl-carrier protein] + Acyl carrier protein + CO2 in the cytosol. 3-oxoacyl-[acyl-carrier-protein] synthase (n-C6:0) (EC 2.3.1.86), encoded by WP_062742576.1 or WP_062743004.1 or fabF or K6L24_RS04490 or K6L24_RS15730 or fabF.
- 3-Oxohexanoyl-[acyl-carrier protein] + H+ + Nicotinamide adenine dinucleotide phosphate - reduced ⇌ (R)-3-Hydroxyhexanoyl-[acyl-carrier protein] + Nicotinamide adenine dinucleotide phosphate in the cytosol. 3-oxoacyl-[acyl-carrier-protein] reductase (n-C6:0) (EC 2.3.1.86), encoded by WP_062743526.1 or fabG or K6L24_RS02750 or WP_062745199.1 or K6L24_RS20525.
- (R)-3-Hydroxyhexanoyl-[acyl-carrier protein] → H2O + Trans-Hex-2-enoyl-[acyl-carrier protein] in the cytosol. 3-hydroxyacyl-[acyl-carrier-protein] dehydratase (n-C6:0) (EC 4.2.1.59), encoded by fabA or fabZ.
- H+ + Nicotinamide adenine dinucleotide - reduced + Trans-Hex-2-enoyl-[acyl-carrier protein] → Hexanoyl-ACP (n-C6:0ACP) + Nicotinamide adenine dinucleotide in the cytosol. Enoyl-[acyl-carrier-protein] reductase (NADH) (n-C6:0) (EC 2.3.1.-), no gene assigned.
- H+ + Hexanoyl-ACP (n-C6:0ACP) + Malonyl-[acyl-carrier protein] → 3-Oxooctanoyl-[acyl-carrier protein] + Acyl carrier protein + CO2 in the cytosol. 3-oxoacyl-[acyl-carrier-protein] synthase (n-C8:0) (EC 2.3.1.86), encoded by WP_062742576.1 or WP_062743004.1 or fabF or K6L24_RS04490 or K6L24_RS15730 or fabF.
- 3-Oxooctanoyl-[acyl-carrier protein] + H+ + Nicotinamide adenine dinucleotide phosphate - reduced ⇌ (R)-3-Hydroxyoctanoyl-[acyl-carrier protein] + Nicotinamide adenine dinucleotide phosphate in the cytosol. 3-oxoacyl-[acyl-carrier-protein] reductase (n-C8:0) (EC 2.3.1.86), encoded by WP_062743526.1 or fabG or K6L24_RS02750 or WP_062745199.1 or K6L24_RS20525.
- (R)-3-Hydroxyoctanoyl-[acyl-carrier protein] → H2O + Trans-Oct-2-enoyl-[acyl-carrier protein] in the cytosol. 3-hydroxyacyl-[acyl-carrier-protein] dehydratase (n-C8:0) (EC 4.2.1.59), encoded by fabA or fabZ.
- H+ + Nicotinamide adenine dinucleotide - reduced + Trans-Oct-2-enoyl-[acyl-carrier protein] → Nicotinamide adenine dinucleotide + Octanoyl-ACP (n-C8:0ACP) in the cytosol. Enoyl-[acyl-carrier-protein] reductase (NADH) (n-C8:0) (EC 2.3.1.-), no gene assigned.
- H+ + Malonyl-[acyl-carrier protein] + Octanoyl-ACP (n-C8:0ACP) → 3-Oxodecanoyl-[acyl-carrier protein] + Acyl carrier protein + CO2 in the cytosol. 3-oxoacyl-[acyl-carrier-protein] synthase (n-C10:0) (EC 2.3.1.86), encoded by WP_062742576.1 or WP_062743004.1 or fabF or K6L24_RS04490 or K6L24_RS15730 or fabF.
- 3-Oxodecanoyl-[acyl-carrier protein] + H+ + Nicotinamide adenine dinucleotide phosphate - reduced ⇌ (R)-3-Hydroxydecanoyl-[acyl-carrier protein] + Nicotinamide adenine dinucleotide phosphate in the cytosol. 3-oxoacyl-[acyl-carrier-protein] reductase (n-C10:0) (EC 2.3.1.86), encoded by WP_062743526.1 or fabG or K6L24_RS02750 or WP_062745199.1 or K6L24_RS20525.
- (R)-3-Hydroxydecanoyl-[acyl-carrier protein] → H2O + Trans-Dec-2-enoyl-[acyl-carrier protein] in the cytosol. 3-hydroxyacyl-[acyl-carrier-protein] dehydratase (n-C10:0) (EC 4.2.1.59), encoded by fabA or fabZ.
- Trans-Dec-2-enoyl-[acyl-carrier protein] ⇌ Cis-dec-3-enoyl-[acyl-carrier protein] (n-C10:1) in the cytosol. Trans-2-decenoyl-ACP isomerase, encoded by fabA.
- Cis-dec-3-enoyl-[acyl-carrier protein] (n-C10:1) + H+ + Malonyl-[acyl-carrier protein] → 3-oxo-cis-dodec-5-enoyl-[acyl-carrier protein] + Acyl carrier protein + CO2 in the cytosol. 3-oxoacyl-[acyl-carrier-protein] synthase (n-C12:1) (EC 2.3.1.41), encoded by WP_062742576.1 or WP_062743004.1 or K6L24_RS04490 or K6L24_RS15730 or fabF.
- 3-oxo-cis-dodec-5-enoyl-[acyl-carrier protein] + H+ + Nicotinamide adenine dinucleotide phosphate - reduced → (R)-3-hydroxy-cis-dodec-5-enoyl-[acyl-carrier protein] + Nicotinamide adenine dinucleotide phosphate in the cytosol. 3-oxoacyl-[acyl-carrier-protein] reductase (n-C12:1) (EC 1.1.1.100), encoded by WP_062743526.1 or fabG or K6L24_RS02750 or WP_062745199.1 or K6L24_RS20525.
- (R)-3-hydroxy-cis-dodec-5-enoyl-[acyl-carrier protein] → H2O + Trans-3-cis-5-dodecenoyl-[acyl-carrier protein] in the cytosol. 3-hydroxyacyl-[acyl-carrier-protein] dehydratase (n-C12:1) (EC 4.2.1.61), encoded by fabA or fabZ.
- H+ + Nicotinamide adenine dinucleotide phosphate - reduced + Trans-3-cis-5-dodecenoyl-[acyl-carrier protein] → Cis-dodec-5-enoyl-[acyl-carrier protein] (n-C12:1) + Nicotinamide adenine dinucleotide phosphate in the cytosol. Enoyl-[acyl-carrier-protein] reductase (NADPH) (n-C12:1) (EC 1.3.1.10), no gene assigned.
- Cis-dodec-5-enoyl-[acyl-carrier protein] (n-C12:1) + H+ + Malonyl-[acyl-carrier protein] → 3-oxo-cis-myristol-7-eoyl-[acyl-carrier protein] + Acyl carrier protein + CO2 in the cytosol. 3-oxoacyl-[acyl-carrier-protein] synthase (n-C14:1) (EC 2.3.1.41), encoded by WP_062742576.1 or WP_062743004.1 or K6L24_RS04490 or K6L24_RS15730 or fabF.
- 3-oxo-cis-myristol-7-eoyl-[acyl-carrier protein] + H+ + Nicotinamide adenine dinucleotide phosphate - reduced → (R)-3-hydroxy-cis-myristol-7-eoyl-[acyl-carrier protein] + Nicotinamide adenine dinucleotide phosphate in the cytosol. 3-oxoacyl-[acyl-carrier-protein] reductase (n-C14:1) (EC 1.1.1.100), encoded by WP_062743526.1 or fabG or K6L24_RS02750 or WP_062745199.1 or K6L24_RS20525.
- (R)-3-hydroxy-cis-myristol-7-eoyl-[acyl-carrier protein] → H2O + Trans-3-cis-7-myristoleoyl-[acyl-carrier protein] in the cytosol. 3-hydroxyacyl-[acyl-carrier-protein] dehydratase (n-C14:1) (EC 4.2.1.61), encoded by fabA or fabZ.
- H+ + Nicotinamide adenine dinucleotide phosphate - reduced + Trans-3-cis-7-myristoleoyl-[acyl-carrier protein] → Nicotinamide adenine dinucleotide phosphate + Cis-tetradec-7-enoyl-[acyl-carrier protein] (n-C14:1) in the cytosol. Enoyl-[acyl-carrier-protein] reductase (NADPH) (n-C14:1) (EC 1.3.1.10), no gene assigned.
- H+ + Malonyl-[acyl-carrier protein] + Cis-tetradec-7-enoyl-[acyl-carrier protein] (n-C14:1) → 3-oxo-cis-palm-9-eoyl-[acyl-carrier protein] + Acyl carrier protein + CO2 in the cytosol. 3-oxoacyl-[acyl-carrier-protein] synthase (n-C16:1) (EC 2.3.1.41), encoded by WP_062742576.1 or WP_062743004.1 or K6L24_RS04490 or K6L24_RS15730 or fabF.
- 3-oxo-cis-palm-9-eoyl-[acyl-carrier protein] + H+ + Nicotinamide adenine dinucleotide phosphate - reduced → (R)-3-hydroxy-cis-palm-9-eoyl-[acyl-carrier protein] + Nicotinamide adenine dinucleotide phosphate in the cytosol. 3-oxoacyl-[acyl-carrier-protein] reductase (n-C16:1) (EC 1.1.1.100), encoded by WP_062743526.1 or fabG or K6L24_RS02750 or WP_062745199.1 or K6L24_RS20525.
- (R)-3-hydroxy-cis-palm-9-eoyl-[acyl-carrier protein] → H2O + Trans-3-cis-9-palmitoleoyl-[acyl-carrier protein] in the cytosol. 3-hydroxyacyl-[acyl-carrier-protein] dehydratase (n-C16:1) (EC 4.2.1.61), encoded by fabA or fabZ.
- H+ + Nicotinamide adenine dinucleotide phosphate - reduced + Trans-3-cis-9-palmitoleoyl-[acyl-carrier protein] → Cis-hexadec-9-enoyl-[acyl-carrier protein] (n-C16:1) + Nicotinamide adenine dinucleotide phosphate in the cytosol. Enoyl-[acyl-carrier-protein] reductase (NADPH) (n-C16:1) (EC 1.3.1.10), no gene assigned.
- H+ + Cis-hexadec-9-enoyl-[acyl-carrier protein] (n-C16:1) + Malonyl-[acyl-carrier protein] → 3-oxo-cis-vacc-11-enoyl-[acyl-carrier protein] + Acyl carrier protein + CO2 in the cytosol. 3-oxoacyl-[acyl-carrier-protein] synthase (n-C18:1) (EC 2.3.1.179), encoded by WP_062742576.1 or fabF or K6L24_RS04490 or K6L24_RS15730 or fabF.
- 3-oxo-cis-vacc-11-enoyl-[acyl-carrier protein] + H+ + Nicotinamide adenine dinucleotide phosphate - reduced → (R)-3-hydroxy-cis-vacc-11-enoyl-[acyl-carrier protein] + Nicotinamide adenine dinucleotide phosphate in the cytosol. 3-oxoacyl-[acyl-carrier-protein] reductase (n-C18:1) (EC 1.1.1.100), encoded by WP_062743526.1 or fabG or K6L24_RS02750 or WP_062745199.1 or K6L24_RS20525.
- (R)-3-hydroxy-cis-vacc-11-enoyl-[acyl-carrier protein] → H2O + Trans-3-cis-11-vacceoyl-[acyl-carrier protein] in the cytosol. 3-hydroxyacyl-[acyl-carrier-protein] dehydratase (n-C18:1) (EC 4.2.1.61), encoded by fabA or fabZ.
- H+ + Nicotinamide adenine dinucleotide phosphate - reduced + Trans-3-cis-11-vacceoyl-[acyl-carrier protein] → Nicotinamide adenine dinucleotide phosphate + Cis-octadec-11-enoyl-[acyl-carrier protein] (n-C18:1) in the cytosol. Enoyl-[acyl-carrier-protein] reductase (NADPH) (n-C18:1) (EC 1.3.1.10), no gene assigned.
- Acyl carrier protein + ATP + Tetradecanoate (n-C14:0) → AMP + Myristoyl-ACP (n-C14:0ACP) + Diphosphate in the cytosol. Acyl-[acyl-carrier-protein] synthetase (n-C14:0) (EC 6.2.1.20), encoded by WP_062744259.1 or (acpP and WP_062744259.1).
- H+ + Malonyl-[acyl-carrier protein] + Myristoyl-ACP (n-C14:0ACP) → 3-Oxohexadecanoyl-[acyl-carrier protein] + Acyl carrier protein + CO2 in the cytosol. 3-oxoacyl-[acyl-carrier-protein] synthase (n-C16:0) (EC 2.3.1.86), encoded by WP_062742576.1 or WP_062743004.1 or fabF or K6L24_RS04490 or K6L24_RS15730 or fabF.
- 3-Oxohexadecanoyl-[acyl-carrier protein] + H+ + Nicotinamide adenine dinucleotide phosphate - reduced ⇌ R-3-hydroxypalmitoyl-[acyl-carrier protein] + Nicotinamide adenine dinucleotide phosphate in the cytosol. 3-oxoacyl-[acyl-carrier-protein] reductase (n-C16:0) (EC 2.3.1.86), encoded by WP_062743526.1 or fabG or K6L24_RS02750 or WP_062745199.1 or K6L24_RS20525.
- R-3-hydroxypalmitoyl-[acyl-carrier protein] → H2O + Trans-Hexadec-2-enoyl-[acyl-carrier protein] in the cytosol. 3-hydroxyacyl-[acyl-carrier-protein] dehydratase (n-C16:0) (EC 4.2.1.59), encoded by fabA or fabZ.
- H+ + Nicotinamide adenine dinucleotide - reduced + Trans-Hexadec-2-enoyl-[acyl-carrier protein] → Nicotinamide adenine dinucleotide + Palmitoyl-ACP (n-C16:0ACP) in the cytosol. Enoyl-[acyl-carrier-protein] reductase (NADH) (n-C16:0) (EC 1.3.1.9), no gene assigned.
- H+ + Malonyl-[acyl-carrier protein] + Palmitoyl-ACP (n-C16:0ACP) → 3-Oxooctadecanoyl-[acyl-carrier protein] + Acyl carrier protein + CO2 in the cytosol. 3-oxoacyl-[acyl-carrier-protein] synthase (n-C18:0) (EC 2.3.1.41), encoded by WP_062742576.1 or WP_062743004.1 or fabF or K6L24_RS04490 or K6L24_RS15730 or fabF.
- 3-Oxooctadecanoyl-[acyl-carrier protein] + H+ + Nicotinamide adenine dinucleotide phosphate - reduced ⇌ (R)-3-Hydroxyoctadecanoyl-[acyl-carrier protein] + Nicotinamide adenine dinucleotide phosphate in the cytosol. 3-oxoacyl-[acyl-carrier-protein] reductase (n-C18:0) (EC 1.1.1.100), encoded by WP_062743526.1 or fabG or K6L24_RS02750 or WP_062745199.1 or K6L24_RS20525.
- (R)-3-Hydroxyoctadecanoyl-[acyl-carrier protein] → H2O + Trans-octadec-2-enoyl-[acyl-carrier protein] in the cytosol. 3-hydroxyacyl-[acyl-carrier-protein] dehydratase (n-C18:0) (EC 4.2.1.61), encoded by fabA or fabZ.
- H+ + Nicotinamide adenine dinucleotide - reduced + Trans-octadec-2-enoyl-[acyl-carrier protein] → Nicotinamide adenine dinucleotide + Octadecanoyl-ACP (n-C18:0ACP) in the cytosol. Enoyl-[acyl-carrier-protein] reductase (NADH) (n-C18:0) (EC 1.3.1.9), no gene assigned.
- Acyl carrier protein + ATP + Tetradecenoate (n-C14:1) → AMP + Diphosphate + Cis-tetradec-7-enoyl-[acyl-carrier protein] (n-C14:1) in the cytosol. Acyl-[acyl-carrier-protein] synthetase  (n-C14:1) (EC 6.2.1.20), encoded by WP_062744259.1 or (acpP and WP_062744259.1).
- H2O + Cis-tetradec-7-enoyl-[acyl-carrier protein] (n-C14:1) → Acyl carrier protein + H+ + Tetradecenoate (n-C14:1) in the cytosol. Fatty-acyl-ACP hydrolase (EC 3.1.2.14), encoded by K6L24_RS16495.
- Acyl carrier protein + ATP + Hexadecanoate (n-C16:0) → AMP + Palmitoyl-ACP (n-C16:0ACP) + Diphosphate in the cytosol. Acyl-[acyl-carrier-protein] synthetase  (n-C16:0) (EC 6.2.1.20), encoded by WP_062744259.1 or (acpP and WP_062744259.1).
- H2O + Palmitoyl-ACP (n-C16:0ACP) → Acyl carrier protein + H+ + Hexadecanoate (n-C16:0) in the cytosol. Fatty-acyl-ACP hydrolase (EC 3.1.2.14), encoded by K6L24_RS16495.
- Acyl carrier protein + ATP + Hexadecenoate (n-C16:1) → AMP + Cis-hexadec-9-enoyl-[acyl-carrier protein] (n-C16:1) + Diphosphate in the cytosol. Acyl-[acyl-carrier-protein] synthetase  (n-C16:1), encoded by WP_062744259.1 or (acpP and WP_062744259.1).
- H2O + Cis-hexadec-9-enoyl-[acyl-carrier protein] (n-C16:1) → Acyl carrier protein + H+ + Hexadecenoate (n-C16:1) in the cytosol. Fatty-acyl-ACP hydrolase (EC 3.1.2.14), encoded by K6L24_RS16495.
- Acyl carrier protein + ATP + Octadecenoate (n-C18:1) → AMP + Cis-octadec-11-enoyl-[acyl-carrier protein] (n-C18:1) + Diphosphate in the cytosol. Acyl-[acyl-carrier-protein] synthetase  (n-C18:1), encoded by WP_062744259.1 or (acpP and WP_062744259.1).
- Acyl carrier protein + ATP + Octadecanoate (n-C18:0) → AMP + Octadecanoyl-ACP (n-C18:0ACP) + Diphosphate in the cytosol. Acyl-[acyl-carrier-protein] synthetase  (n-C18:0) (EC 6.2.1.20), encoded by acpP and WP_062744259.1.
- Acyl carrier protein + ATP + Dodecanoate (n-C12:0) → AMP + Dodecanoyl-ACP (n-C12:0ACP) + Diphosphate in the cytosol. Acyl-[acyl-carrier-protein] synthetase  (n-C12:0) (EC 6.2.1.), encoded by acpP and WP_062744259.1.
- Dodecanoyl-ACP (n-C12:0ACP) + H+ + Malonyl-[acyl-carrier protein] → 3-Oxotetradecanoyl-[acyl-carrier protein] + Acyl carrier protein + CO2 in the cytosol. 3-oxoacyl-[acyl-carrier-protein] synthase (n-C14:0) (EC 2.3.1.86), encoded by WP_062742576.1 or WP_062743004.1 or fabF or K6L24_RS04490 or K6L24_RS15730 or fabF.
- 3-Oxotetradecanoyl-[acyl-carrier protein] + H+ + Nicotinamide adenine dinucleotide phosphate - reduced ⇌ (R)-3-Hydroxytetradecanoyl-[acyl-carrier protein] + Nicotinamide adenine dinucleotide phosphate in the cytosol. 3-oxoacyl-[acyl-carrier-protein] reductase (n-C14:0) (EC 2.3.1.86), encoded by WP_062743526.1 or fabG or K6L24_RS02750 or WP_062745199.1 or K6L24_RS20525.
- (R)-3-Hydroxytetradecanoyl-[acyl-carrier protein] → H2O + Trans-Tetradec-2-enoyl-[acyl-carrier protein] in the cytosol. 3-hydroxyacyl-[acyl-carrier-protein] dehydratase (n-C14:0) (EC 4.2.1.59), encoded by fabA or fabZ.
- H+ + Nicotinamide adenine dinucleotide - reduced + Trans-Tetradec-2-enoyl-[acyl-carrier protein] → Myristoyl-ACP (n-C14:0ACP) + Nicotinamide adenine dinucleotide in the cytosol. Enoyl-[acyl-carrier-protein] reductase (NADH) (n-C14:0) (EC 2.3.1.-), no gene assigned.
- H2O + Myristoyl-ACP (n-C14:0ACP) → Acyl carrier protein + H+ + Tetradecanoate (n-C14:0) in the cytosol. Fatty-acyl-ACP hydrolase (EC 3.1.2.14), encoded by K6L24_RS16495.
- Acyl carrier protein + ATP + Decanoate (n-C10:0) → AMP + Decanoyl-ACP (n-C10:0ACP) + Diphosphate in the cytosol. Acyl-[acyl-carrier-protein] synthetase  (n-C10:0) (EC 6.2.1.20), encoded by acpP and WP_062744259.1.
- Decanoyl-ACP (n-C10:0ACP) + H+ + Malonyl-[acyl-carrier protein] → 3-Oxododecanoyl-[acyl-carrier protein] + Acyl carrier protein + CO2 in the cytosol. 3-oxoacyl-[acyl-carrier-protein] synthase (n-C12:0) (EC 2.3.1.86), encoded by WP_062742576.1 or WP_062743004.1 or fabF or K6L24_RS04490 or K6L24_RS15730 or fabF.
- 3-Oxododecanoyl-[acyl-carrier protein] + H+ + Nicotinamide adenine dinucleotide phosphate - reduced ⇌ (R)-3-Hydroxydodecanoyl-[acyl-carrier protein] + Nicotinamide adenine dinucleotide phosphate in the cytosol. 3-oxoacyl-[acyl-carrier-protein] reductase (n-C12:0) (EC 2.3.1.86), encoded by WP_062743526.1 or fabG or K6L24_RS02750 or WP_062745199.1 or K6L24_RS20525.
- (R)-3-Hydroxydodecanoyl-[acyl-carrier protein] → H2O + Trans-Dodec-2-enoyl-[acyl-carrier protein] in the cytosol. 3-hydroxyacyl-[acyl-carrier-protein] dehydratase (n-C12:0) (EC 4.2.1.59), encoded by fabA or fabZ.
- H+ + Nicotinamide adenine dinucleotide phosphate - reduced + Trans-Dodec-2-enoyl-[acyl-carrier protein] → Dodecanoyl-ACP (n-C12:0ACP) + Nicotinamide adenine dinucleotide phosphate in the cytosol. Enoyl-[acyl-carrier-protein] reductase (NADPH) (n-C12:0) (EC 2.3.1.86), no gene assigned.
- Dodecanoyl-ACP (n-C12:0ACP) + H2O → Acyl carrier protein + Dodecanoate (n-C12:0) + H+ in the cytosol. Fatty-acyl-ACP hydrolase (EC 3.1.2.21), encoded by K6L24_RS16495.
- Acyl carrier protein + ATP + Octanoate (n-C8:0) → AMP + Octanoyl-ACP (n-C8:0ACP) + Diphosphate in the cytosol. Acyl-[acyl-carrier-protein] synthetase  (n-C8:0) (EC 6.2.1.), encoded by acpP and WP_062744259.1.
- H2O + Octanoyl-ACP (n-C8:0ACP) → Acyl carrier protein + H+ + Octanoate (n-C8:0) in the cytosol. Fatty-acyl-ACP hydrolase (EC 3.1.2.21), encoded by K6L24_RS16495.
- Decanoyl-ACP (n-C10:0ACP) + H2O → Acyl carrier protein + Decanoate (n-C10:0) + H+ in the cytosol. Fatty-acyl-ACP hydrolase (EC 3.1.2.21), encoded by K6L24_RS16495.
- 2 D-Alanine + ATP ⇌ ADP + D-Alanyl-D-alanine + H+ + Phosphate in the cytosol. D-alanine-D-alanine ligase (reversible) (EC 6.3.2.4), encoded by K6L24_RS17680.
- D-Alanyl-D-alanine + ATP + UDP-N-acetylmuramoyl-L-alanyl-D-gamma-glutamyl-meso-2,6-diaminopimelate → ADP + H+ + Phosphate + UDP-N-acetylmuramoyl-L-alanyl-D-glutamyl-meso-2,6-diaminopimeloyl-D-alanyl-D-alanine in the cytosol. UDP-N-acetylmuramoyl-L-alanyl-D-glutamyl-meso-2,6-diaminopimeloyl-D-alanyl-D-alanine synthetase (EC 6.3.2.10), encoded by WP_062747299.1.
- Undecaprenyl phosphate + UDP-N-acetylmuramoyl-L-alanyl-D-glutamyl-meso-2,6-diaminopimeloyl-D-alanyl-D-alanine → Undecaprenyl-diphospho-N-acetylmuramoyl-L-alanyl-D-glutamyl-meso-2,6-diaminopimeloyl-D-alanyl-D-alanine + UMP in the cytosol. Phospho-N-acetylmuramoyl-pentapeptide-transferase (meso-2,6-diaminopimelate) (EC 2.7.8.13), encoded by mraY.
- UDP-N-acetyl-D-glucosamine + Undecaprenyl-diphospho-N-acetylmuramoyl-L-alanyl-D-glutamyl-meso-2,6-diaminopimeloyl-D-alanyl-D-alanine → H+ + Undecaprenyl-diphospho-N-acetylmuramoyl-(N-acetylglucosamine)-L-ala-D-glu-meso-2,6-diaminopimeloyl-D-ala-D-ala + UDP in the cytosol. UDP-N-acetylglucosamine-N-acetylmuramyl-(pentapeptide)pyrophosphoryl-undecaprenol N-acetylglucosamine transferase (EC 2.4.1.227), encoded by WP_062747323.1.
- ATP [cytosol] + Coenzyme A [cytosol] + Decanoate (n-C10:0) [periplasm] + H+ [periplasm] → AMP [cytosol] + Decanoyl-CoA (n-C10:0CoA) [cytosol] + H+ [cytosol] + Diphosphate [cytosol]. Fatty-acid-CoA ligase (decanoate transport via vectoral Co-A coupling), encoded by WP_062746177.1.
- Decanoyl-CoA (n-C10:0CoA) + H2O → Coenzyme A + Decanoate (n-C10:0) + H+ in the cytosol. Fatty-acid-CoA thioesterase (decanoate) (EC 3.1.2.2), encoded by tesB.
- ATP [cytosol] + Coenzyme A [cytosol] + Dodecanoate (n-C12:0) [periplasm] + H+ [periplasm] → AMP [cytosol] + Dodecanoyl-CoA (n-C12:0CoA) [cytosol] + H+ [cytosol] + Diphosphate [cytosol]. Fatty-acid-CoA ligase (dodecanoate transport via vectoral Co-A coupling), encoded by WP_062746177.1.
- Dodecanoyl-CoA (n-C12:0CoA) + H2O → Coenzyme A + Dodecanoate (n-C12:0) + H+ in the cytosol. Fatty-acid-CoA thioesterase (dodecanoate) (EC 3.1.2.2), encoded by tesB.
- ATP [cytosol] + Coenzyme A [cytosol] + H+ [periplasm] + Tetradecanoate (n-C14:0) [periplasm] → AMP [cytosol] + H+ [cytosol] + Diphosphate [cytosol] + Tetradecanoyl-CoA (n-C14:0CoA) [cytosol]. Fatty-acid-CoA ligase (tetradecanoate transport via vectoral Co-A coupling), encoded by WP_062746177.1.
- H2O + Tetradecanoyl-CoA (n-C14:0CoA) → Coenzyme A + H+ + Tetradecanoate (n-C14:0) in the cytosol. Fatty-acid-CoA thioesterase (tetradecanoate) (EC 3.1.2.2), encoded by yciA or tesB.
- ATP [cytosol] + Coenzyme A [cytosol] + H+ [periplasm] + Tetradecenoate (n-C14:1) [periplasm] → AMP [cytosol] + H+ [cytosol] + Diphosphate [cytosol] + Tetradecenoyl-CoA (n-C14:1CoA) [cytosol]. Fatty-acid-CoA ligase (tetradecenoate transport via vectoral Co-A coupling), encoded by WP_062746177.1.
- H2O + Tetradecenoyl-CoA (n-C14:1CoA) → Coenzyme A + H+ + Tetradecenoate (n-C14:1) in the cytosol. Fatty-acid-CoA thioesterase (tetradecenoate), encoded by tesB.
- ATP [cytosol] + Coenzyme A [cytosol] + H+ [periplasm] + Hexadecanoate (n-C16:0) [periplasm] → AMP [cytosol] + H+ [cytosol] + Palmitoyl-CoA (n-C16:0CoA) [cytosol] + Diphosphate [cytosol]. Fatty-acid-CoA ligase (hexadecanoate transport via vectoral Co-A coupling), encoded by WP_062746177.1.
- H2O + Palmitoyl-CoA (n-C16:0CoA) → Coenzyme A + H+ + Hexadecanoate (n-C16:0) in the cytosol. Fatty-acid-CoA thioesterase (hexadecanoate) (EC 3.1.2.22), encoded by yciA or tesB.
- ATP [cytosol] + Coenzyme A [cytosol] + H+ [periplasm] + Hexadecenoate (n-C16:1) [periplasm] → AMP [cytosol] + H+ [cytosol] + Hexadecenoyl-CoA (n-C16:1CoA) [cytosol] + Diphosphate [cytosol]. Fatty-acid-CoA ligase (hexadecenoate transport via vectoral Co-A coupling), encoded by WP_062746177.1.
- H2O + Hexadecenoyl-CoA (n-C16:1CoA) → Coenzyme A + H+ + Hexadecenoate (n-C16:1) in the cytosol. Fatty-acid-CoA thioesterase (hexadecenoate), encoded by yciA or tesB.
- ATP [cytosol] + Coenzyme A [cytosol] + H+ [periplasm] + Octadecanoate (n-C18:0) [periplasm] → AMP [cytosol] + H+ [cytosol] + Diphosphate [cytosol] + Stearoyl-CoA (n-C18:0CoA) [cytosol]. Fatty-acid-CoA ligase (octadecanoate transport via vectoral Co-A coupling), encoded by WP_062746177.1.
- H2O + Stearoyl-CoA (n-C18:0CoA) → Coenzyme A + H+ + Octadecanoate (n-C18:0) in the cytosol. Fatty-acid-CoA thioesterase (octadecanoate) (EC 3.1.2.2), encoded by tesB.
- ATP [cytosol] + Coenzyme A [cytosol] + H+ [periplasm] + Octadecenoate (n-C18:1) [periplasm] → AMP [cytosol] + H+ [cytosol] + Octadecenoyl-CoA (n-C18:1CoA) [cytosol] + Diphosphate [cytosol]. Fatty-acid-CoA ligase (octadecenoate transport via vectoral Co-A coupling), encoded by WP_062746177.1.
- H2O + Octadecenoyl-CoA (n-C18:1CoA) → Coenzyme A + H+ + Octadecenoate (n-C18:1) in the cytosol. Fatty-acid-CoA thioesterase (octadecenoate), encoded by tesB.
- ATP [cytosol] + Coenzyme A [cytosol] + H+ [periplasm] + Hexanoate (n-C6:0) [periplasm] → AMP [cytosol] + H+ [cytosol] + Hexanoyl-CoA (n-C6:0CoA) [cytosol] + Diphosphate [cytosol]. Fatty-acid-CoA ligase (hexanoate transport via vectoral Co-A coupling), encoded by WP_062746177.1.
- H2O + Hexanoyl-CoA (n-C6:0CoA) → Coenzyme A + H+ + Hexanoate (n-C6:0) in the cytosol. Fatty-acid-CoA thioesterase (hexanoate), encoded by tesB.
- ATP [cytosol] + Coenzyme A [cytosol] + H+ [periplasm] + Octanoate (n-C8:0) [periplasm] → AMP [cytosol] + H+ [cytosol] + Octanoyl-CoA (n-C8:0CoA) [cytosol] + Diphosphate [cytosol]. Fatty-acid-CoA ligase (octanoate transport via vectoral Co-A coupling), encoded by WP_062746177.1.
- H2O + Octanoyl-CoA (n-C8:0CoA) → Coenzyme A + H+ + Octanoate (n-C8:0) in the cytosol. Fatty-acid-CoA thioesterase (octanoate), encoded by tesB.
- Acetyl-CoA + D-Glucosamine 1-phosphate → N-Acetyl-D-glucosamine 1-phosphate + Coenzyme A + H+ in the cytosol. Glucosamine-1-phosphate N-acetyltransferase (EC 2.3.1.157), encoded by glmU.
- N-Acetyl-D-glucosamine 1-phosphate + H+ + UTP → Diphosphate + UDP-N-acetyl-D-glucosamine in the cytosol. UDP-N-acetylglucosamine diphosphorylase (EC 2.7.7.23), encoded by glmU.
- UDP-N-acetyl-D-glucosamine + Undecaprenyl phosphate → UMP + Undecaprenyl diphospho N-acetyl-glucosamine in the cytosol. UDP-N-acetylglucosamine:undecaprenylphosphate N-acetylglucosamine -1-phosphate transferase, encoded by WP_062749085.1.
- UDP-N-acetyl-D-mannosaminouronate + Undecaprenyl diphospho N-acetyl-glucosamine → H+ + UDP + Undecaprenyl-diphospho-N-acetylglucosamine-N-acetylmannosaminuronate in the cytosol. UDP-N-acetyl-D-mannosaminuronic acid transferase (EC 2.4.1.180), encoded by wecG.
- DTDP-4-acetamido-4,6-dideoxy-D-galactose + Undecaprenyl-diphospho-N-acetylglucosamine-N-acetylmannosaminuronate → DTDP + H+ + Undecaprenyl-diphospho N-acetylglucosamine-N-acetylmannosaminuronate-N-acetamido-4,6-dideoxy-D-galactose in the cytosol. DTDP-N-4-acetamido-4,6-dideoxy-D-galactose transferase (EC 2.4.1.325), encoded by wzyE or WP_062749070.1.
- UDP-N-acetyl-D-glucosamine ⇌ UDP-N-acetyl-D-mannosamine in the cytosol. UDP-N-acetylglucosamine 2-epimerase (EC 5.1.3.14), encoded by wecB.
- H2O + 2 Nicotinamide adenine dinucleotide + UDP-N-acetyl-D-mannosamine → 3 H+ + 2 Nicotinamide adenine dinucleotide - reduced + UDP-N-acetyl-D-mannosaminouronate in the cytosol. UDP-N-acetyl-D-mannosamine oxidoreductase (EC 1.1.1.336), encoded by WP_062749079.1.
- Phosphoenolpyruvate + UDP-N-acetyl-D-glucosamine → Phosphate + UDP-N-acetyl-3-O-(1-carboxyvinyl)-D-glucosamine in the cytosol. UDP-N-acetylglucosamine 1-carboxyvinyltransferase (EC 2.5.1.7), encoded by murA.
- H+ + Nicotinamide adenine dinucleotide phosphate - reduced + UDP-N-acetyl-3-O-(1-carboxyvinyl)-D-glucosamine → Nicotinamide adenine dinucleotide phosphate + UDP-N-acetylmuramate in the cytosol. UDP-N-acetylenolpyruvoylglucosamine reductase (EC 1.3.1.98), encoded by murB.
- L-Alanine + ATP + UDP-N-acetylmuramate → ADP + H+ + Phosphate + UDP-N-acetylmuramoyl-L-alanine in the cytosol. UDP-N-acetylmuramoyl-L-alanine synthetase (EC 6.3.2.8), encoded by WP_062747291.1.
- ATP + D-Glutamate + UDP-N-acetylmuramoyl-L-alanine → ADP + H+ + Phosphate + UDP-N-acetylmuramoyl-L-alanyl-D-glutamate in the cytosol. UDP-N-acetylmuramoyl-L-alanyl-D-glutamate synthetase (EC 6.3.2.9), encoded by murD.
- Meso-2,6-Diaminoheptanedioate + ATP + UDP-N-acetylmuramoyl-L-alanyl-D-glutamate → ADP + H+ + Phosphate + UDP-N-acetylmuramoyl-L-alanyl-D-gamma-glutamyl-meso-2,6-diaminopimelate in the cytosol. UDP-N-acetylmuramoyl-L-alanyl-D-glutamyl-meso-2,6-diaminopimelate synthetase (EC 6.3.2.13), encoded by WP_062747301.1.
- DTTP + D-Glucose 1-phosphate + H+ → DTDPglucose + Diphosphate in the cytosol. Glucose-1-phosphate thymidylyltransferase (EC 2.7.7.24), encoded by WP_062742548.1 or WP_062742815.1.
- DTDPglucose → DTDP-4-dehydro-6-deoxy-D-glucose + H2O in the cytosol. DTDPglucose 4,6-dehydratase (EC 4.2.1.46), encoded by WP_062742817.1 or WP_062743580.1.
- DTDP-4-dehydro-6-deoxy-D-glucose + L-Glutamate → 2-Oxoglutarate + DTDP-4-amino-4,6-dideoxy-D-galactose in the cytosol. DTDP-4-amino-4,6-dideoxy-D-glucose transaminase (EC 2.6.1.59), encoded by rffA.
- Acetyl-CoA + DTDP-4-amino-4,6-dideoxy-D-galactose → Coenzyme A + DTDP-4-acetamido-4,6-dideoxy-D-galactose + H+ in the cytosol. DTDP-4-amino-4,6-dideoxy-D-glucose acetyltransferase (EC 2.3.1.210), encoded by WP_062749077.1.
- DTDP-4-dehydro-6-deoxy-D-glucose → DTDP-4-dehydro-6-deoxy-L-mannose in the cytosol. DTDP-4-dehydrorhamnose 3,5-epimerase (EC 5.1.3.13), encoded by rfbC or WP_062742814.1.
- DTDP-4-dehydro-6-deoxy-L-mannose + H+ + Nicotinamide adenine dinucleotide phosphate - reduced → DTDP-L-rhamnose + Nicotinamide adenine dinucleotide phosphate in the cytosol. DTDP-4-dehydrorhamnose reductase (EC 1.1.1.133), encoded by WP_062742550.1 or WP_062742816.1.
- D-Glucose 1-phosphate + H+ + UTP → Diphosphate + UDPglucose in the cytosol. UTP-glucose-1-phosphate uridylyltransferase (irreversible) (EC 2.7.7.9), encoded by galF or galU.
- H2O + 2 Nicotinamide adenine dinucleotide + UDPglucose → 3 H+ + 2 Nicotinamide adenine dinucleotide - reduced + UDP-D-glucuronate in the cytosol. UDPglucose 6-dehydrogenase (EC 1.1.1.22), encoded by K6L24_RS10140.
- D-Fructose 6-phosphate + L-Glutamine → D-Glucosamine 6-phosphate + L-Glutamate in the cytosol. Glutamine-fructose-6-phosphate transaminase (EC 2.6.1.16), encoded by WP_062744099.1.
- D-Glucosamine 1-phosphate ⇌ D-Glucosamine 6-phosphate in the cytosol. Phosphoglucosamine mutase (EC 5.4.2.10), encoded by WP_062742804.1 or glmM.
- D-Glutamate ⇌ L-Glutamate in the cytosol. Glutamate racemase (EC 5.1.1.3), encoded by WP_062746754.1.
- H2O + 1D-myo-Inositol 1-phosphate → Myo-Inositol + Phosphate in the cytosol. Myo-inositol 1-phosphatase (EC 3.1.3.25), encoded by WP_062742725.1 or suhB.
- H2O + 0.02 Phosphatidylglycerol (Ecoli) → H+ + 0.36 Hexadecanoate (n-C16:0) + 0.07 Hexadecenoate (n-C16:1) + 0.5 Octadecenoate (n-C18:1) + 0.02 Tetradecanoate (n-C14:0) + 0.05 Tetradecenoate (n-C14:1) + 0.02 Acyl-glycerophosphoglycerol (E.coli) in the cytosol. Phospholipase A (phosphatidylglycerol), encoded by pldA.
- H2O + 0.02 Acyl-glycerophosphoglycerol (E.coli) → Glycerophosphoglycerol + H+ + 0.36 Hexadecanoate (n-C16:0) + 0.07 Hexadecenoate (n-C16:1) + 0.5 Octadecenoate (n-C18:1) + 0.02 Tetradecanoate (n-C14:0) + 0.05 Tetradecenoate (n-C14:1) in the cytosol. Lysophospholipase L (acyl-glycerophosphoglycerol), encoded by pldB.
- H2O + 0.02 Phosphatidylethanolamine (ecoli) → H+ + 0.36 Hexadecanoate (n-C16:0) + 0.07 Hexadecenoate (n-C16:1) + 0.5 Octadecenoate (n-C18:1) + 0.02 Tetradecanoate (n-C14:0) + 0.05 Tetradecenoate (n-C14:1) + 0.02 Acyl-glycerophosphoethanolamine (E.coli) in the cytosol. Phosphlipase A (phosphatidylethanolamine), encoded by pldA.
- H2O + 0.02 Acyl-glycerophosphoethanolamine (E.coli) → Sn-Glycero-3-phosphoethanolamine + H+ + 0.36 Hexadecanoate (n-C16:0) + 0.07 Hexadecenoate (n-C16:1) + 0.5 Octadecenoate (n-C18:1) + 0.02 Tetradecanoate (n-C14:0) + 0.05 Tetradecenoate (n-C14:1) in the cytosol. Lysophospholipase L (acyl-glycerophosphoethanolamine), encoded by pldB.
- H2O + Undecaprenyl diphosphate → H+ + Phosphate + Undecaprenyl phosphate in the cytosol. Undecaprenyl-diphosphatase, encoded by pgpB or bacA or ybjG.
- Undecaprenyl phosphate + Uridine 5''-diphospho-{beta}-4-deoxy-4-amino-L-arabinose → Undecaprenyl phosphate-4-amino-4-deoxy-L-arabinose + UDP in the cytosol. Undecaprenyl phosphate 4-amino-4-deoxy L-arabinose synthase, encoded by WP_062745246.1 or tauA.
- H2O + Undecaprenyl diphosphate → H+ + Phosphate + Undecaprenyl phosphate in the periplasm. Undecaprenyl-diphosphatase (periplasm), encoded by pgpB or bacA or ybjG.
- GDP-D-mannose + H2O → GMP + 2 H+ + D-Mannose 1-phosphate in the cytosol. GDP-mannose phyrophosphatase (EC 3.6.1.21), encoded by WP_062744812.1.
- GDP + H+ + D-Mannose 1-phosphate → GDP-D-mannose + Phosphate in the cytosol. Mannose-1-phosphate guanylyltransferase (GDP) (EC 2.7.7.22), encoded by WP_062742805.1.